Organism: Vaccinium macrocarpon
Source: MapMan bin assignment (PLAZA 5.0)

Genes assigned to this bin (1):
- vmacro12694

MapMan bin: RNA biosynthesis > DNA-dependent RNA polymerase (Pol) complexes > Pol V catalytic components > subunit 1
Identifier: 15.1.5.1
Parent bin: RNA biosynthesis > DNA-dependent RNA polymerase (Pol) complexes > Pol V catalytic components
